Organism: Pseudomonas mucidolens. Proteins placed by automatic annotation (unreviewed entries).

Sub-pathway: menaquinol from 1,4-dihydroxy-2-naphthoate
Step 2 of 2: demethylmenaquinone methyltransferase (EC 2.1.1.163); 2-methoxy-6-polyprenyl-1,4-benzoquinol methylase (EC 2.1.1.201). Genes: ubiE (SAMN05216202_4213, A0A1H2NQ04)
  a 2-demethylmenaquinol + S-adenosyl-L-methionine = a menaquinol + S-adenosyl-L-homocysteine + H(+) [RHEA:42640]
  a 2-methoxy-6-(all-trans-polyprenyl)benzene-1,4-diol + S-adenosyl-L-methionine = a 5-methoxy-2-methyl-3-(all-trans-polyprenyl)benzene-1,4-diol + S-adenosyl-L-homocysteine + H(+) [RHEA:28286]

Pathway: menaquinone biosynthesis (quinol/quinone metabolism) in Pseudomonas mucidolens.
